Organism: Brachybacterium avium. Proteins placed by automatic annotation (unreviewed entries).

Other members. Genes: pup (CFK39_00600, A0A220U9F1), pafA (CFK39_00595, A0A220U9L8)

Pathway: proteasomal Pup-dependent pathway (protein degradation) in Brachybacterium avium.
